Methionine biosynthesis in Zhongshania aliphaticivorans SM-2

Genome GCF_001586255.1 (Gammaproteobacteria); 7 of 10 orthologous groups present.

- ThrA, Homoserine dehydrogenase (COG0460; EC 1.1.1.3): AZF00_RS10295 (WP_008249748.1, 435 aa)
  (1) L-homoserine + NAD(+) = L-aspartate 4-semialdehyde + NADH + H(+). (2) L-homoserine + NADP(+) = L-aspartate 4-semialdehyde + NADPH + H(+)
- MetC, Cystathionine gamma-synthase (COG0626; EC 2.5.1.48): AZF00_RS10490 (WP_062383733.1, 403 aa)
  O-succinyl-L-homoserine + L-cysteine = L,L-cystathionine + succinate + H(+)
- MET2, Homoserine O-acetyltransferase (COG2021; EC 2.3.1.31): AZF00_RS17410 (WP_062384405.1, 387 aa)
  L-homoserine + acetyl-CoA = O-acetyl-L-homoserine + CoA
- MET17, O-acetylhomoserine sulfhydrylase (COG2873; EC 2.5.1.49): AZF00_RS12205 (WP_008248952.1, 423 aa)
  O-acetyl-L-homoserine + methanethiol = L-methionine + acetate + H(+)
- MetH1, Methionine synthase I (cobalamin-dependent), methyltransferase domain (COG0646; EC 2.1.1.13): AZF00_RS09300 (WP_008250131.1, 1232 aa)
  (6S)-5-methyl-5,6,7,8-tetrahydrofolate + L-homocysteine = (6S)-5,6,7,8-tetrahydrofolate + L-methionine
- MetH2, Methionine synthase I, cobalamin-binding domain (COG1410; EC 2.1.1.13): AZF00_RS09300 (WP_008250131.1, 1232 aa)
  (6S)-5-methyl-5,6,7,8-tetrahydrofolate + L-homocysteine = (6S)-5,6,7,8-tetrahydrofolate + L-methionine
- MetK, S-adenosylmethionine synthetase (COG0192; EC 2.5.1.6): AZF00_RS01320 (WP_008246761.1, 402 aa)
  L-methionine + ATP + H2O = S-adenosyl-L-methionine + phosphate + diphosphate
Not found in this genome: MetA (COG1897), MetE (COG0620), MetK2 (COG1812)
